Pathway: Fluorobenzoate degradation - Pseudomonas kurunegalensis
KEGG pathway pkk00364
Organism: Pseudomonas kurunegalensis (Prokaryotes > Bacteria > other Gammaproteobacteria > Pseudomonas)
Derived from the reference map by orthology, which does not show that the pathway is active here.
Class: Metabolism > Xenobiotics biodegradation and metabolism

[Reactions]
* 2-Fluorobenzoate => 2-Fluorocyclohexadiene-cis,cis-1,2-diol-1-carboxylate. 2-Fluorobenzoate + NADH + H+ + Oxygen <=> 2-Fluorocyclohexadiene-cis,cis-1,2-diol-1-carboxylate + NAD+ (R08100, EC 1.14.12.10). Catalysed by benzoate/toluate 1,2-dioxygenase subunit alpha: benA (QQ992_13235); benzoate/toluate 1,2-dioxygenase subunit beta: benB (QQ992_13230); benzoate/toluate 1,2-dioxygenase reductase component: benC (QQ992_13225).
* 2-Fluorobenzoate => 6-Fluorocyclohexadiene-cis,cis-1,2-diol-1-carboxylate. 2-Fluorobenzoate + NADH + H+ + Oxygen <=> 6-Fluorocyclohexadiene-cis,cis-1,2-diol-1-carboxylate + NAD+ (R08101, EC 1.14.12.10). Catalysed by benzoate/toluate 1,2-dioxygenase subunit alpha: benA; benzoate/toluate 1,2-dioxygenase subunit beta: benB; benzoate/toluate 1,2-dioxygenase reductase component: benC.
* 3-Fluorocatechol => 2-Fluoro-cis,cis-muconate. 3-Fluorocatechol + Oxygen <=> 2-Fluoro-cis,cis-muconate (R08114, EC 1.13.11.1). Catalysed by catechol 1,2-dioxygenase: catA (QQ992_10695).
* 4-Fluorocatechol => 3-Fluoro-cis,cis-muconate. 4-Fluorocatechol + Oxygen <=> 3-Fluoro-cis,cis-muconate (R08115, EC 1.13.11.1). Catalysed by catechol 1,2-dioxygenase: catA.
* 3-Fluoro-cis,cis-muconate <=> 4-Fluoromuconolactone (R08116, EC 5.5.1.1). Catalysed by muconate cycloisomerase: QQ992_10685.
* 3-Fluorobenzoate => 3-Fluorocyclohexadiene-cis,cis-1,2-diol-1-carboxylate. 3-Fluorobenzoate + NADH + Oxygen + H+ <=> 3-Fluorocyclohexadiene-cis,cis-1,2-diol-1-carboxylate + NAD+ (R08108, EC 1.14.12.10). Catalysed by benzoate/toluate 1,2-dioxygenase subunit alpha: benA; benzoate/toluate 1,2-dioxygenase subunit beta: benB; benzoate/toluate 1,2-dioxygenase reductase component: benC.
* 3-Fluorocyclohexadiene-cis,cis-1,2-diol-1-carboxylate => 3-Fluorocatechol. 3-Fluorocyclohexadiene-cis,cis-1,2-diol-1-carboxylate + NAD+ <=> 3-Fluorocatechol + NADH + CO2 + H+ (R08111, EC 1.3.1.25). Catalysed by dihydroxycyclohexadiene carboxylate dehydrogenase: QQ992_13220.
* 3-Fluorobenzoate => 5-Fluorocyclohexadiene-cis,cis-1,2-diol-1-carboxylate. 3-Fluorobenzoate + NADH + H+ + Oxygen <=> 5-Fluorocyclohexadiene-cis,cis-1,2-diol-1-carboxylate + NAD+ (R08109, EC 1.14.12.10). Catalysed by benzoate/toluate 1,2-dioxygenase subunit alpha: benA; benzoate/toluate 1,2-dioxygenase subunit beta: benB; benzoate/toluate 1,2-dioxygenase reductase component: benC.
* 5-Fluorocyclohexadiene-cis,cis-1,2-diol-1-carboxylate => 4-Fluorocatechol. 5-Fluorocyclohexadiene-cis,cis-1,2-diol-1-carboxylate + NAD+ <=> 4-Fluorocatechol + NADH + CO2 + H+ (R08112, EC 1.3.1.25). Catalysed by dihydroxycyclohexadiene carboxylate dehydrogenase: QQ992_13220.
* 4-Fluorobenzoate => 4-Fluorocyclohexadiene-cis,cis-1,2-diol-1-carboxylate. 4-Fluorobenzoate + NADH + H+ + Oxygen <=> 4-Fluorocyclohexadiene-cis,cis-1,2-diol-1-carboxylate + NAD+ (R08110, EC 1.14.12.10). Catalysed by benzoate/toluate 1,2-dioxygenase subunit alpha: benA; benzoate/toluate 1,2-dioxygenase subunit beta: benB; benzoate/toluate 1,2-dioxygenase reductase component: benC.
* 4-Fluorocyclohexadiene-cis,cis-1,2-diol-1-carboxylate => 4-Fluorocatechol. 4-Fluorocyclohexadiene-cis,cis-1,2-diol-1-carboxylate + NAD+ <=> 4-Fluorocatechol + NADH + CO2 + H+ (R08113, EC 1.3.1.25). Catalysed by dihydroxycyclohexadiene carboxylate dehydrogenase: QQ992_13220.
